Pathway: Quorum sensing - Kangiella geojedonensis
KEGG pathway kge02024
Organism: Kangiella geojedonensis (Prokaryotes > Bacteria > other Gammaproteobacteria > Kangiella)
Genes are placed on KEGG's reference pathway by orthology. The organism may not use every step.
Class: Cellular Processes > Cellular community - prokaryotes

[Interactions and regulation (reference wiring, genes placed by orthology)]
  TQ33_0062 [crp] induces expression of TQ33_1075 [zur].

[Genes]
  TQ33_1850: RNA-binding protein Hfq [K03666]
  TQ33_1325: Chorismate binding-like protein [K01657; EC 4.1.3.27]
  TQ33_1324: Glutamine amidotransferase of anthranilate synthase [K01658; EC 4.1.3.27]
  TQ33_0060: Glutamine amidotransferase of anthranilate synthase [K01658; EC 4.1.3.27]
  TQ33_1199: beta-lytic metalloendopeptidase [K08642; EC 3.4.24.-]
  TQ33_0454: phospho-2-dehydro-3-deoxyheptonate aldolase [K01626; EC 2.5.1.54]
  TQ33_1188: Phospho-2-dehydro-3-deoxyheptonate aldolase [K01626; EC 2.5.1.54]
  TQ33_1126: AMP-dependent synthetase and ligase [K01897; EC 6.2.1.3]
  TQ33_1143: AMP-dependent synthetase and ligase [K01897; EC 6.2.1.3]
  TQ33_0062: Crp/Fnr family transcriptional regulator [K10914]
  TQ33_1075: Zinc uptake regulation protein ZUR [K09823]
  TQ33_1996: GTP cyclohydrolase [K01497; EC 3.5.4.25]
  TQ33_1892: riboflavin biosynthesis protein RibD [K11752; EC 3.5.4.26, 1.1.1.193]
  TQ33_0322: RND efflux system, outer membrane lipoprotein, NodT family protein [K18139]
  TQ33_2280: Membrane protein insertase YidC [K03217]
  TQ33_0087: Peptidase S8 and S53 subtilisin kexin sedolisin [K14645; EC 3.4.21.-]
  TQ33_0336: Peptidase S8 and S53 subtilisin kexin sedolisin [K14645; EC 3.4.21.-]
  TQ33_0337: Serine protease [K14645; EC 3.4.21.-]
  TQ33_0338: Peptidase S8 and S53 subtilisin kexin sedolisin [K14645; EC 3.4.21.-]
  TQ33_0088: Peptidase S8 and S53 subtilisin kexin sedolisin [K14645; EC 3.4.21.-]
  TQ33_0089: peptidase S8 [K14645; EC 3.4.21.-]
  TQ33_1949: Protein translocase subunit SecE [K03073]
  TQ33_0228: Preprotein translocase, SecG subunit [K03075]
  TQ33_1907: Protein translocase subunit SecY [K03076]
  TQ33_1241: preprotein translocase subunit YajC [K03210]
  TQ33_1689: preprotein translocase subunit SecA [K03070; EC 7.4.2.8]
  TQ33_2205: Signal recognition particle receptor FtsY [K03110]
  TQ33_0300: Protein-export protein SecB [K03071]
  TQ33_1494: signal recognition particle protein Srp54 [K03106; EC 3.6.5.4]
  TQ33_0303: Fis family two component transcriptional regulator [K02490]
